Organism: Thiobacillus denitrificans ATCC 25259, genome GCF_000012745.1 (Betaproteobacteria); 2 of 12 orthologous groups of one pathway present.

- MenH, 2-succinyl-6-hydroxy-2,4-cyclohexadiene-1-carboxylate synthase (COG0596; EC 4.2.99.20): TBD_RS01605 (WP_011310834.1, 247 aa), TBD_RS04495 (WP_011311399.1, 320 aa)
- FadM, 1,4-dihydroxy-2-naphthoyl-CoA hydrolase (COG0824; EC 3.1.2.28): TBD_RS11100 (WP_011312722.1, 133 aa)
Not found in this genome: MenF (COG1169), MenD (COG1165), MenC (COG1441), MenE/FadK (COG0318), MenB (COG0447), MenA (COG1575), MqnA (COG1427), Add (COG1816), MtnN (COG0775), MqnD (COG2107)

Pathway or system: Menaquinone biosynthesis.
